# Chromatin organisation > nucleosome remodeling > INO80 chromatin remodeling complex > component ARP5

Organism: Brassica rapa
Source: MapMan bin assignment (PLAZA 5.0)

Genes assigned to this bin (1):
- BraA05t22499Z

Identifier: 12.4.3.2
Parent bin: Chromatin organisation > nucleosome remodeling > INO80 chromatin remodeling complex
